One subsystem of EMBL GEMs Ornithinibacillus contaminans DSM 22953, a genome-scale metabolic model of Ornithinibacillus contaminans DSM 22953: 13 reactions and 8 genes.
The model file names no subsystems; reactions are grouped by the subsystem or pathway that their identifiers have in BiGG, VMH, KEGG or MetaCyc, so a group may be only a fragment of its pathway.

1. 3  nucleotidase  3  AMP, EC 3.1.3.6
   H2O + 3'-AMP → Adenosine + Phosphate  (cytosol)
   Genes: WP_047981031.1

2. 3  nucleotidase  3  UMP, EC 3.1.3.6
   H2O + 3'-UMP → Phosphate + Uridine  (cytosol)
   Genes: WP_047981031.1

3. 3  nucleotidase  3  cMP, EC 3.1.3.6
   H2O + 3'-cmp → Cytidine + Phosphate  (cytosol)
   Genes: WP_047981031.1

4. 3  nucleotidase  guanosine 3  phosphate, EC 3.1.3.6
   H2O + 3'-GMP → Guanosine + Phosphate  (cytosol)
   Genes: WP_047981031.1

5. Deoxycytidine kinase, EC 2.7.1.145, 2.7.1.213, 2.7.1.74
   ATP + Deoxycytidine → ADP + DCMP + H+  (cytosol)
   Genes: WP_047981917.1

6. Deoxyinosine kinase
   ATP + Deoxyinosine → ADP + DIMP  (cytosol)
   Genes: WP_047981918.1

7. NAD kinase  GTP, EC 2.7.1.23
   GTP + NAD+ → GDP + H+ + NADP+  (cytosol)
   Genes: WP_047982370.1

8. NAD kinase  dATP, EC 2.7.1.23
   DATP + NAD+ → DADP + H+ + NADP+  (cytosol)
   Genes: WP_047982370.1

9. NAD kinase  dGTP, EC 2.7.1.23
   DGTP + NAD+ → DGDP + H+ + NADP+  (cytosol)
   Genes: WP_047982370.1

10. NAD kinase  dCTP, EC 2.7.1.23
   DCTP + NAD+ → DCDP + H+ + NADP+  (cytosol)
   Genes: WP_047982370.1

11. NAD kinase  dTTP, EC 2.7.1.23
   DTTP + NAD+ → DTDP + H+ + NADP+  (cytosol)
   Genes: WP_047982370.1

12. Phosphoribosylformylglycinamidine synthase, EC 6.3.5.3
   ATP + N2-Formyl-N1-(5-phospho-D-ribosyl)glycinamide + L-Glutamine + H2O → ADP + 2-(Formamido)-N1-(5-phospho-D-ribosyl)acetamidine + L-Glutamate + 2 H+ + Phosphate  (cytosol)
   Genes: WP_047979568.1 and WP_047979569.1 and WP_047979570.1

13. Phosphoribosylaminoimidazole synthetase, EC 6.3.3.1
   ATP + 2-(Formamido)-N1-(5-phospho-D-ribosyl)acetamidine → ADP + 5-amino-1-(5-phospho-D-ribosyl)imidazole + H+ + Phosphate  (cytosol)
   Genes: WP_047979572.1

Genes: WP_047981031.1, WP_047981917.1, WP_047981918.1, WP_047982370.1, WP_047979572.1, WP_047979568.1, WP_047979569.1, WP_047979570.1

Subsystem: Nucleotides and nucleic acids